Organism: Kurthia sibirica. Proteins placed by automatic annotation (unreviewed entries).

Sub-pathway: glutaryl-CoA from L-lysine
Step 6 of 6: dihydrolipoyllysine-residue succinyltransferase (EC 2.3.1.61). Genes: DEX24_03215 (A0A2U3APA3)
  N(6)-[(R)-dihydrolipoyl]-L-lysyl-[protein] + succinyl-CoA = N(6)-[(R)-S(8)-succinyldihydrolipoyl]-L-lysyl-[protein] + CoA [RHEA:15213]

Pathway: L-lysine degradation via saccharopine pathway (amino-acid degradation) in Kurthia sibirica.
